Organism: Rattus norvegicus (translated from human by orthology)
Modification: phosphorylation
Evidence: text mining, prediction, high-throughput screens or automatic expansion of pathway diagrams; not curated as such by hand; the effect may be indirect

Proteins and sites reported downstream:
1. Becn1: Ser91 [Sparser; PMID 25693418]
2. Hspb1: Ser15 [REACH, Sparser; PMID 34516752]; Ser86 [REACH, Sparser; PMID 34516752]
3. Rtn4: Ser107 [Sparser; PMID 22024359]
4. Stat1: Ser727 [Sparser; PMID 28651603]

Upstream protein: Kcna3
Protein name: Potassium voltage-gated channel subfamily A member 3